MapMan bin: Coenzyme metabolism > molybdenum cofactor biosynthesis > molybdopterin biosynthesis > molybdopterin synthase complex
Species: Avicennia marina
Database: MapMan bin assignment (PLAZA 5.0)
Identifier: 7.1.2.2
Parent bin: Coenzyme metabolism > molybdenum cofactor biosynthesis > molybdopterin biosynthesis
Child terms with annotated genes: Coenzyme metabolism > molybdenum cofactor biosynthesis > molybdopterin biosynthesis > molybdopterin synthase complex > catalytic component CNX6 (1); Coenzyme metabolism > molybdenum cofactor biosynthesis > molybdopterin biosynthesis > molybdopterin synthase complex > sulfur carrier component CNX7 (1)

Coenzyme metabolism > molybdenum cofactor biosynthesis > molybdopterin biosynthesis > molybdopterin synthase complex > catalytic component CNX6 (1):
- MSTRG.17651

Coenzyme metabolism > molybdenum cofactor biosynthesis > molybdopterin biosynthesis > molybdopterin synthase complex > sulfur carrier component CNX7 (1):
- MSTRG.5080
